# ErbB signaling pathway - Seriola lalandi dorsalis (Yellowtail amberjack)
KEGG pathway slal04012
Organism: Seriola lalandi dorsalis (Yellowtail amberjack) (Eukaryotes > Animals > Fishes > other Teleostei)
Projected from a reference pathway through KEGG orthologs, so not all of it need apply to this organism.
Class: Environmental Information Processing > Signal transduction

Interactions and regulation (reference wiring, genes placed by orthology):
egf activates egfra/111647380 [EGFR].
egfra/111647380 [EGFR] activates plcg1/plcg2/111671648 [PLCG1], stat5a/111664358 [STAT5B], crkl/crk/111656071 [CRK] and shc1 group (shc1, shc2, shc3, shc4) by phosphorylation.
egfra/111647380 [EGFR] activates src and grb2b.
plcg1/plcg2/111671648 [PLCG1] is linked to camk2g2 group (camk2g2, camk2b2, camk2b1, camk2d2, camk2d1, 111669788 [CAMK2], 111673541 [CAMK2]) via D-myo-Inositol 1,4,5-trisphosphate.
plcg1/plcg2/111671648 [PLCG1] is linked to prkcaa group (prkcaa, prkcab, prkcbb, prkcg, 111663270 [PRKCB]) via Diacylglycerol.
src activates ptk2aa/111657213 [PTK2] by phosphorylation.
crkl/crk/111656071 [CRK] activates abl1/abl2.
shc1 group activates grb2b.
grb2b activates sos1/sos2.
sos1/sos2 activates hrasa/kras/111649083 [KRAS].
hrasa/kras/111649083 [KRAS] activates braf/raf1a/araf.
braf/raf1a/araf activates map2k1/map2k2b/map2k2a by phosphorylation.
map2k1/map2k2b/map2k2a activates mapk3/mapk1 by phosphorylation.
mapk3/mapk1 activates myca/mych/111649068 [MYC] and elk1 by phosphorylation.
grb2b activates gab1/111658585 [GAB1].
gab1/111658585 [GAB1] activates pik3cb group (pik3cb, pik3cd, pik3r1, pik3r2, pik3r3b, 111661265 [PIK3CA_B_D], 111671654 [PIK3CA_B_D], 111673607 [PIK3CA_B_D], 111649932 [PIK3R1_2_3], 111651451 [PIK3R1_2_3], 111670553 [PIK3R1_2_3]).
pik3cb group is linked to akt3a group (akt3a, akt3b, akt2, akt1, 111653974 [AKT]) via Phosphatidylinositol-3,4,5-trisphosphate.
akt3a group activates mtor by phosphorylation.
akt3a group inhibits badb, gsk3ba, cdkn1bb/111651967 [CDKN1B] and cdkn1d/cdkn1a by phosphorylation.
mtor activates rps6kb1b/rps6kb1a/111673584 [RPS6KB] by phosphorylation.
mtor inhibits 111652867 [EIF4EBP1]/111658248 [EIF4EBP1] by phosphorylation.
egfra/111647380 [EGFR] activates plcg1/plcg2/111671648 [PLCG1], cbl/cblb/111651622 [CBL], stat5a/111664358 [STAT5B] and crkl/crk/111656071 [CRK] by phosphorylation.
egfra/111647380 [EGFR] activates src and grb2b.
egfra/111647380 [EGFR] acts indirectly on nck1b/nck2a.
nck1b/nck2a activates pak1 group (pak1, pak4, pak5, pak6, pak6b, 111650706 [PAK2], 111652514 [PAK2], 111665874 [PAK2], 111666241 [PAK3]).
pak1 group acts indirectly on map2k4a/map2k4b/map2k7.
map2k4a/map2k4b/map2k7 activates mapk9 group (mapk9, mapk10, mapk8a, 111664771 [JNK]) by phosphorylation.
mapk9 group activates june/jun and elk1 by phosphorylation.
tgfa activates egfra/111647380 [EGFR].
areg activates egfra/111647380 [EGFR].
btc activates egfra/111647380 [EGFR] and erbb4b/erbb4.
erbb4b/erbb4 activates shc1 group by phosphorylation.
erbb4b/erbb4 activates grb2b and pik3cb group.
erbb4b/erbb4 activates stat5a/111664358 [STAT5B] by phosphorylation.
hbegfa activates egfra/111647380 [EGFR] and erbb4b/erbb4.
ereg activates egfra/111647380 [EGFR] and erbb4b/erbb4.
erbb2 activates shc1 group by phosphorylation.
erbb2 activates grb2b.
The complex of erbb3a/erbb3b + erbb2 activates shc1 group by phosphorylation.
The complex of erbb3a/erbb3b + erbb2 activates grb2b.
erbb3a/erbb3b activates pik3cb group.
nrg3a/nrg3b activates erbb4b/erbb4.
nrg4 activates erbb4b/erbb4.
The complex of erbb4b/erbb4 + erbb2 activates shc1 group by phosphorylation.
The complex of erbb4b/erbb4 + erbb2 activates grb2b and pik3cb group.

Genes:
111661265: phosphatidylinositol 4,5-bisphosphate 3-kinase catalytic subunit alpha isoform [K00922; EC 2.7.1.153]
pik3cb (111668884): phosphatidylinositol 4,5-bisphosphate 3-kinase catalytic subunit beta isoform [K00922; EC 2.7.1.153]
pik3cd (111670636): phosphatidylinositol 4,5-bisphosphate 3-kinase catalytic subunit delta isoform [K00922; EC 2.7.1.153]
111671654: phosphatidylinositol 4,5-bisphosphate 3-kinase catalytic subunit alpha isoform-like isoform X1 [K00922; EC 2.7.1.153]
111673607: phosphatidylinositol 4,5-bisphosphate 3-kinase catalytic subunit alpha isoform-like isoform X1 [K00922; EC 2.7.1.153]
plcg1 (111668916): 1-phosphatidylinositol 4,5-bisphosphate phosphodiesterase gamma-1 [K01116; EC 3.1.4.11]
111671648: 1-phosphatidylinositol 4,5-bisphosphate phosphodiesterase gamma-1-like [K01116; EC 3.1.4.11]
badb (111666425): bcl2-associated agonist of cell death [K02158]
111649932: phosphoinositide-3-kinase regulatory subunit alpha/beta/delta [K02649]
111651451: phosphoinositide-3-kinase regulatory subunit alpha/beta/delta [K02649]
pik3r1 (111666834): phosphatidylinositol 3-kinase regulatory subunit alpha isoform X1 [K02649]
111670553: phosphoinositide-3-kinase regulatory subunit alpha/beta/delta [K02649]
pik3r2 (111671089): phosphoinositide-3-kinase regulatory subunit alpha/beta/delta [K02649]
pik3r3b (111671597): phosphatidylinositol 3-kinase regulatory subunit gamma isoform X1 [K02649]
prkcaa (111659692): protein kinase C alpha type isoform X1 [K02677; EC 2.7.11.13]
prkcab (111667575): protein kinase C alpha type-like isoform X1 [K02677; EC 2.7.11.13]
hrasa (111661823): GTPase HRas [K02833]
gsk3ba (111662131): glycogen synthase kinase-3 beta isoform X1 [K03083; EC 2.7.11.26]
sos1 (111653428): son of sevenless homolog 1 [K03099]
sos2 (111665903): son of sevenless homolog 2 [K03099]
egf (111648180): pro-epidermal growth factor [K04357]
111647380: melanoma receptor tyrosine-protein kinase-like [K04361; EC 2.7.10.1]
egfra (111652941): epidermal growth factor receptor [K04361; EC 2.7.10.1]
grb2b (111673746): growth factor receptor-bound protein 2 [K04364]
braf (111664218): serine/threonine-protein kinase B-raf isoform X1 [K04365; EC 2.7.11.1]
raf1a (111672203): RAF proto-oncogene serine/threonine-protein kinase isoform X1 [K04366; EC 2.7.11.1]
map2k1 (111667016): dual specificity mitogen-activated protein kinase kinase 1 isoform X1 [K04368; EC 2.7.12.2]
map2k2b (111652614): dual specificity mitogen-activated protein kinase kinase 2-like [K04369; EC 2.7.12.2]
map2k2a (111656372): dual specificity mitogen-activated protein kinase kinase 2 [K04369; EC 2.7.12.2]
mapk3 (111657703): mitogen-activated protein kinase 1-like [K04371; EC 2.7.11.24]
mapk1 (111660943): mitogen-activated protein kinase 1 [K04371; EC 2.7.11.24]
elk1 (111669627): ETS domain-containing protein Elk-1-like [K04375]
111649068: transcriptional regulator Myc-like isoform X1 [K04377]
myca (111656568): myc proto-oncogene protein [K04377]
mych (111662034): transcriptional regulator Myc-2-like [K04377]
pak1 (111652357): serine\/threonine-protein kinase PAK 1-like [K04409; EC 2.7.11.1]
111650706: serine\/threonine-protein kinase PAK 2-like [K04410; EC 2.7.11.1]
111652514: serine\/threonine-protein kinase PAK 2 [K04410; EC 2.7.11.1]
111665874: serine\/threonine-protein kinase PAK 2-like [K04410; EC 2.7.11.1]
map2k4a (111655523): dual specificity mitogen-activated protein kinase kinase 4-like isoform X1 [K04430; EC 2.7.12.2]
map2k4b (111667084): dual specificity mitogen-activated protein kinase kinase 4-like isoform X1 [K04430; EC 2.7.12.2]
map2k7 (111659787): dual specificity mitogen-activated protein kinase kinase 7 isoform X1 [K04431; EC 2.7.12.2]
crkl (111655640): crk-like protein [K04438]
111656071: C-crk adapter molecule crk [K04438]
crk (111671297): C-crk adapter molecule crk [K04438]
mapk9 (111646556): mitogen-activated protein kinase 9-like [K04440; EC 2.7.11.24]
mapk10 (111656807): mitogen-activated protein kinase 10 isoform X1 [K04440; EC 2.7.11.24]
mapk8a (111658196): mitogen-activated protein kinase 8-like isoform X1 [K04440; EC 2.7.11.24]
111664771: mitogen-activated protein kinase 8 [K04440; EC 2.7.11.24]
june (111648134): transcription factor AP-1-like [K04448]
jun (111666541): transcription factor AP-1 [K04448]
jun (111671973): transcription factor AP-1-like isoform X1 [K04448]
akt3a (111645313): RAC-gamma serine\/threonine-protein kinase [K04456; EC 2.7.11.1]
111653974: RAC-beta serine\/threonine-protein kinase-like [K04456; EC 2.7.11.1]
akt3b (111659458): RAC-gamma serine\/threonine-protein kinase-like [K04456; EC 2.7.11.1]
akt2 (111665447): RAC-beta serine\/threonine-protein kinase [K04456; EC 2.7.11.1]
akt1 (111673263): RAC-alpha serine/threonine-protein kinase isoform X1 [K04456; EC 2.7.11.1]
camk2g2 (111645319): calcium\/calmodulin-dependent protein kinase type II subunit gamma isoform X1 [K04515; EC 2.7.11.17]
camk2b2 (111659482): calcium\/calmodulin-dependent protein kinase type II subunit beta isoform X1 [K04515; EC 2.7.11.17]
camk2b1 (111663086): calcium\/calmodulin-dependent protein kinase type II subunit beta isoform X1 [K04515; EC 2.7.11.17]
camk2d2 (111664493): calcium\/calmodulin-dependent protein kinase type II delta 2 chain isoform X1 [K04515; EC 2.7.11.17]
camk2d1 (111667982): calcium\/calmodulin-dependent protein kinase type II subunit delta isoform X1 [K04515; EC 2.7.11.17]
111669788: calcium\/calmodulin-dependent protein kinase type II subunit alpha-like [K04515; EC 2.7.11.17]
111673541: calcium\/calmodulin-dependent protein kinase type II subunit gamma-like isoform X1 [K04515; EC 2.7.11.17]
rps6kb1b (111654555): ribosomal protein S6 kinase beta-1-like [K04688; EC 2.7.11.1]
rps6kb1a (111663925): ribosomal protein S6 kinase beta-1 isoform X1 [K04688; EC 2.7.11.1]
111673584: ribosomal protein S6 kinase beta-2-like [K04688; EC 2.7.11.1]
111651622: E3 ubiquitin-protein ligase CBL-like [K04707; EC 2.3.2.27]
cbl (111652625): E3 ubiquitin-protein ligase CBL [K04707; EC 2.3.2.27]
erbb2 (111652260): receptor tyrosine-protein kinase erbB-2 [K05083; EC 2.7.10.1]
erbb3a (111667812): receptor tyrosine-protein kinase erbB-3 isoform X1 [K05084; EC 2.7.10.1]
erbb3b (111668898): receptor tyrosine-protein kinase erbB-3-like [K05084; EC 2.7.10.1]
erbb4b (111662725): receptor tyrosine-protein kinase erbB-4-like [K05085; EC 2.7.10.1]
erbb4 (111665293): receptor tyrosine-protein kinase erbB-4 [K05085; EC 2.7.10.1]
nrg3a (111645433): pro-neuregulin-3, membrane-bound isoform-like [K05457]
nrg3b (111669639): pro-neuregulin-3, membrane-bound isoform-like isoform X1 [K05457]
nrg4 (111667061): neuregulin 4 [K05458]
src (111644184): proto-oncogene tyrosine-protein kinase Src isoform X1 [K05704; EC 2.7.10.2]
src (111660679): proto-oncogene tyrosine-protein kinase Src isoform X1 [K05704; EC 2.7.10.2]
111657213: focal adhesion kinase 1-like [K05725; EC 2.7.10.2]
ptk2aa (111662376): focal adhesion kinase 1 isoform X1 [K05725; EC 2.7.10.2]
111666241: serine\/threonine-protein kinase PAK 3 isoform X1 [K05733; EC 2.7.11.1]
pak4 (111657969): serine\/threonine-protein kinase PAK 4-like [K05734; EC 2.7.11.1]
pak6 (111652444): serine/threonine-protein kinase PAK 6 [K05735; EC 2.7.11.1]
pak6b (111656890): serine\/threonine-protein kinase PAK 6-like [K05735; EC 2.7.11.1]
pak5 (111672671): serine/threonine-protein kinase PAK 5 isoform X1 [K05736; EC 2.7.11.1]
plcg2 (111647676): 1-phosphatidylinositol 4,5-bisphosphate phosphodiesterase gamma-2 [K05859; EC 3.1.4.11]
shc1 (111656972): SHC-transforming protein 1 isoform X1 [K06279]
abl1 (111664729): tyrosine-protein kinase ABL1 isoform X1 [K06619; EC 2.7.10.2]
cdkn1bb (111650370): cyclin-dependent kinase inhibitor 1B [K06624]
111651967: cyclin-dependent kinase inhibitor 1B-like [K06624]
cdkn1d (111651995): cyclin-dependent kinase inhibitor 1-like isoform X1 [K06625]
cdkn1a (111660719): cyclin-dependent kinase inhibitor 1-like isoform X1 [K06625]
mtor (111656119): serine/threonine-protein kinase mTOR isoform X1 [K07203; EC 2.7.11.1]
111652867: eukaryotic translation initiation factor 4E binding protein 1 [K07205]
111658248: eukaryotic translation initiation factor 4E binding protein 1 [K07205]
nck1b (111656230): NCK adaptor protein 1 [K07365]
111649083: GTPase KRas [K07827]
kras (111655355): GTPase KRas isoform X1 [K07827]
hbegfa (111652063): heparin-binding EGF-like growth factor [K08523]
tgfa (111660748): protransforming growth factor alpha isoform X1 [K08774]
araf (111647945): serine\/threonine-protein kinase A-Raf-like [K08845; EC 2.7.11.1]
abl2 (111651865): Abelson tyrosine-protein kinase 2 isoform X1 [K08887; EC 2.7.10.2]
gab1 (111653595): GRB2-associated-binding protein 1 [K09593]
111658585: GRB2-associated-binding protein 1 [K09593]
areg (111654897): amphiregulin [K09782]
btc (111656823): betacellulin [K09783]
ereg (111654891): proepiregulin [K09784]
stat5a (111660431): signal transducer and activator of transcription 5B-like [K11224]
111664358: signal transducer and activator of transcription 5B-like [K11224]
shc2 (111654285): SHC-transforming protein 2 [K17447]
shc3 (111664807): SHC-transforming protein 3 [K17448]
shc4 (111661140): SHC-transforming protein 4 [K17449]
prkcbb (111647517): protein kinase C beta type [K19662; EC 2.7.11.13]
111663270: protein kinase C beta type-like isoform X1 [K19662; EC 2.7.11.13]
prkcg (111669824): protein kinase C gamma type-like isoform X1 [K19663; EC 2.7.11.13]
nck2a (111654366): NCK adaptor protein 2 [K19862]
cblb (111653975): E3 ubiquitin-protein ligase CBL-B isoform X1 [K22517; EC 2.3.2.27]
